One subsystem of AGORA2 Bradyrhizobium elkanii USDA 76, a genome-scale metabolic model of Bradyrhizobium elkanii USDA 76, version 2.01: 4 reactions and 4 genes.

- Water + 1D-myo-inositol 1-phosphate(2-) -> myo-inositol + hydrogenphosphate in the cytosol. Myo-Inositol 1-Phosphatase (EC 3.1.3.25), encoded by g.32186.CDS.1982.
- myo-inositol + Nicotinamide adenine dinucleotide -> 2-Inosose + proton + Nicotinamide adenine dinucleotide - reduced in the cytosol. inositol 2 dehydrogenase (EC 1.1.1.18), encoded by g.32186.CDS.7909 or g.32186.CDS.7265 or g.32186.CDS.4457.
- Water + 1D-myo-inositol 3-phosphate(2-) -> myo-inositol + hydrogenphosphate in the cytosol. Myo-Inositol 3-Phosphatase (EC 3.1.3.25), encoded by g.32186.CDS.1982.
- Water + 1D-myo-inositol 4-phosphate(2-) -> myo-inositol + hydrogenphosphate in the cytosol. Myo-Inositol 4-Phosphatase (EC 3.1.3.25), encoded by g.32186.CDS.1982.

Genes: g.32186.CDS.7909, g.32186.CDS.7265, g.32186.CDS.4457, g.32186.CDS.1982

Subsystem: Inositol phosphate metabolism